CDP-diacylglycerol biosynthesis in Melaminivora alkalimesophila

Class: Phospholipid metabolism. Proteins placed by automatic annotation (unreviewed entries).

Sub-pathway: CDP-diacylglycerol from sn-glycerol 3-phosphate
Step 3 of 3: phosphatidate cytidylyltransferase (EC 2.7.7.41). Genes: DFR36_104257 (A0A317RAY3)
  a 1,2-diacyl-sn-glycero-3-phosphate + CTP + H(+) = a CDP-1,2-diacyl-sn-glycerol + diphosphate [RHEA:16229]
